One subsystem of EMBL GEMs Bacillus caseinilyticus SP, a genome-scale metabolic model of Bacillus caseinilyticus SP: 4 reactions and 4 genes.
The model file names no subsystems; reactions are grouped by the subsystem or pathway that their identifiers have in BiGG, VMH, KEGG or MetaCyc, so a group may be only a fragment of its pathway.

reaction | equation | compartment | EC | gene rule | PMID
R R  butanediol dehydrogenase | NAD+ + R R 2 3 Butanediol ⇌ H+ + NADH + R Acetoin | cytosol | 1.1.1.4 | WP_090884161.1 | -
Butyrate kinase | ATP + Butyrate (n-C4:0) → ADP + Butanoyl phosphate | cytosol | 2.7.2.7 | WP_090886589.1 | -
Phosphate butyryltransferase | Butanoyl-CoA + Phosphate ⇌ CoA + Butanoyl phosphate | cytosol | 2.3.1.19 | WP_090886826.1 or WP_090893196.1 | -
HCO3 equilibration reaction | CO2 + H2O ⇌ H+ + Bicarbonate | cytosol | 4.2.1.1 | none (spontaneous) | -

Genes: WP_090884161.1, WP_090886589.1, WP_090886826.1, WP_090893196.1

Subsystem: Butanoate metabolism